A KEGG organism pathway
Organism: Sus scrofa (pig) (Eukaryotes > Animals > Mammals > Artiodactyla)
Projected from a reference pathway through KEGG orthologs, so not all of it need apply to this organism.

## Interactions and regulation (reference wiring, genes placed by orthology)
Acetylcholine activates CHRM3.
CHRM3 activates GNAQ.
GNAQ activates PLCB1 group (PLCB1, PLCB2, PLCB4, PLCB3).
PLCB1 group activates Diacylglycerol and D-myo-Inositol 1,4,5-trisphosphate.
Diacylglycerol activates PRKCA/PRKCB/PRKCG.
D-myo-Inositol 1,4,5-trisphosphate activates ITPR1/ITPR2/ITPR3.
CCK is linked to CCKAR (relation type not given).
CCKAR activates GNAQ.
CCKAR indirectly activates CD38/BST1.
CD38/BST1 activates Cyclic ADP-ribose and Nicotinic acid adenine dinucleotide phosphate.
Cyclic ADP-ribose activates RYR2.
Nicotinic acid adenine dinucleotide phosphate activates TPCN2.
Calcium cation acts indirectly on KCNQ1.
Calcium cation activates CLCA1/CLCA2/CLCA4 and KCNMA1.
Calcium cation activates RYR2.
SCT is linked to SCTR (relation type not given).
SCTR activates GNAS.
GNAS activates ADCY1 group (ADCY1, ADCY2, ADCY3, ADCY8, ADCY4, ADCY5, ADCY6, ADCY7, ADCY9).
ADCY1 group activates 3',5'-Cyclic AMP.
3',5'-Cyclic AMP indirectly activates KCNMA1 and CFTR.

## Genes
PLA2G12B (100152597): group XIIB secretory phospholipase A2-like protein precursor [K01047; EC 3.1.1.4]
PLA2G3 (100511161): group 3 secretory phospholipase A2 isoform X1 [K01047; EC 3.1.1.4]
PLA2G2D (100512662): group IID secretory phospholipase A2 precursor [K01047; EC 3.1.1.4]
PLA2G2F (100513737): group IIF secretory phospholipase A2 [K01047; EC 3.1.1.4]
PLA2G5 (100514108): calcium-dependent phospholipase A2 [K01047; EC 3.1.1.4]
PLA2G2C (100514714): LOW QUALITY PROTEIN: putative inactive group IIC secretory phospholipase A2 [K01047; EC 3.1.1.4]
PLA2G12A (100517106): group XIIA secretory phospholipase A2 [K01047; EC 3.1.1.4]
PLA2G2A (100738064): phospholipase A2, membrane associated [K01047; EC 3.1.1.4]
110259864: group 10 secretory phospholipase A2-like [K01047; EC 3.1.1.4]
PLA2G2E (110261109): group IIE secretory phospholipase A2 [K01047; EC 3.1.1.4]
PLA2G1B (445525): phospholipase A2, major isoenzyme precursor [K01047; EC 3.1.1.4]
100153854: LOW QUALITY PROTEIN: pancreatic alpha-amylase [K01176; EC 3.2.1.1]
100521789: pancreatic alpha-amylase [K01176; EC 3.2.1.1]
110258046: pancreatic alpha-amylase-like isoform X1 [K01176; EC 3.2.1.1]
AMY2 (397397): pancreatic alpha-amylase precursor [K01176; EC 3.2.1.1]
CD38 (100511702): ADP-ribosyl cyclase/cyclic ADP-ribose hydrolase 1 [K01242; EC 3.2.2.6, 2.4.99.20]
CPB1 (397341): carboxypeptidase B precursor [K01291; EC 3.4.17.2]
CPA2 (100516306): LOW QUALITY PROTEIN: carboxypeptidase A2 [K01298; EC 3.4.17.15]
CPB2 (100155038): carboxypeptidase B2 [K01300; EC 3.4.17.20]
CTRB2 (100621642): chymotrypsinogen B2 [K01310; EC 3.4.21.1]
CTRA (100621820): chymotrypsinogen 2-like [K01310; EC 3.4.21.1]
CTRB1 (100739735): chymotrypsinogen B-like isoform X1 [K01310; EC 3.4.21.1]
100302368: trypsinogen precursor [K01312; EC 3.4.21.4]
PRSS2 (100525899): trypsin-2 precursor [K01312; EC 3.4.21.4]
CELA3 (110261434): proproteinase E [K01345; EC 3.4.21.70]
CELA2 (397197): chymotrypsin-like elastase family member 2A preproprotein [K01346; EC 3.4.21.71]
FXYD2 (541593): sodium/potassium-transporting ATPase subunit gamma [K01538]
ATP1A4 (100157711): sodium/potassium-transporting ATPase subunit alpha-4 [K01539; EC 7.2.2.13]
ATP1A3 (100329126): sodium/potassium-transporting ATPase subunit alpha-3 [K01539; EC 7.2.2.13]
ATP1A2 (396828): sodium/potassium-transporting ATPase subunit alpha-2 [K01539; EC 7.2.2.13]
ATP1A1 (397481): sodium/potassium-transporting ATPase subunit alpha-1 precursor [K01539; EC 7.2.2.13]
ATP1B3 (100514493): sodium/potassium-transporting ATPase subunit beta-3 isoform X1 [K01540]
ATP1B2 (100522212): LOW QUALITY PROTEIN: sodium/potassium-transporting ATPase subunit beta-2 [K01540]
ATP1B1 (396898): sodium/potassium-transporting ATPase subunit beta-1 [K01540]
ATP1B4 (397245): protein ATP1B4 [K01540]
PRKCA (397184): LOW QUALITY PROTEIN: protein kinase C alpha type [K02677; EC 2.7.11.13]
CHRM3 (100144478): muscarinic acetylcholine receptor M3 [K04131]
CCKAR (100623128): cholecystokinin receptor type A isoform X2 [K04194]
RAP1A (100153199): ras-related protein Rap-1A isoform X1 [K04353]
RAC1 (100627149): ras-related C3 botulinum toxin substrate 1 [K04392]
RHOA (396849): transforming protein RhoA [K04513]
SCTR (100521045): secretin receptor precursor [K04588]
GNAS (100049657): SCG6 (secretogranin VI) isoform SCG6 [K04632]
GNAQ (654405): guanine nucleotide-binding protein G(q) subunit alpha [K04634]
KCNQ1 (397326): potassium voltage-gated channel subfamily KQT member 1 isoform X1 [K04926]
KCNMA1 (397434): calcium-activated potassium channel subunit alpha-1 [K04936]
ITPR1 (397454): inositol 1,4,5-trisphosphate receptor type 1 isoform X1 [K04958]
ITPR2 (100517279): inositol 1,4,5-trisphosphate receptor type 2 isoform X1 [K04959]
ITPR3 (100155015): inositol 1,4,5-trisphosphate receptor type 3 isoform X1 [K04960]
RYR2 (396856): LOW QUALITY PROTEIN: ryanodine receptor 2 [K04962]
TRPC1 (100156938): short transient receptor potential channel 1 [K04964]
CLCA1 (397284): calcium-activated chloride channel regulator 1 precursor [K05027]
CLCA2 (100511753): calcium-activated chloride channel regulator 2 [K05028]
CLCA4 (100154624): calcium-activated chloride channel regulator 4 [K05030]
CFTR (403154): cystic fibrosis transmembrane conductance regulator [K05031; EC 5.6.1.6]
CCK (397468): cholecystokinin precursor [K05226]
SCT (397464): secretin [K05263]
SLC9A1 (397458): sodium/hydrogen exchanger 1 [K05742]
ATP2B3 (100520061): LOW QUALITY PROTEIN: plasma membrane calcium-transporting ATPase 3 [K05850; EC 7.2.2.10]
ATP2B4 (100623420): plasma membrane calcium-transporting ATPase 4 isoform X1 [K05850; EC 7.2.2.10]
ATP2B2 (100625418): plasma membrane calcium-transporting ATPase 2 isoform X1 [K05850; EC 7.2.2.10]
ATP2B1 (397636): plasma membrane calcium-transporting ATPase 1 [K05850; EC 7.2.2.10]
ATP2A1 (100516962): sarcoplasmic/endoplasmic reticulum calcium ATPase 1 [K05853; EC 7.2.2.10]
ATP2A3 (396820): sarcoplasmic/endoplasmic reticulum calcium ATPase 3 isoform X1 [K05853; EC 7.2.2.10]
ATP2A2 (396875): sarcoplasmic/endoplasmic reticulum calcium ATPase 2 [K05853; EC 7.2.2.10]
PLCB1 (100152679): 1-phosphatidylinositol 4,5-bisphosphate phosphodiesterase beta-1 isoform X1 [K05858; EC 3.1.4.11]
PLCB2 (100157641): 1-phosphatidylinositol 4,5-bisphosphate phosphodiesterase beta-2 isoform X1 [K05858; EC 3.1.4.11]
PLCB4 (100516581): 1-phosphatidylinositol 4,5-bisphosphate phosphodiesterase beta-4 isoform X1 [K05858; EC 3.1.4.11]
PLCB3 (100525148): LOW QUALITY PROTEIN: 1-phosphatidylinositol 4,5-bisphosphate phosphodiesterase beta-3 [K05858; EC 3.1.4.11]
RAP1B (100152555): ras-related protein Rap-1b [K07836]
RAB3D (100516180): ras-related protein Rab-3D [K07884]
RAB27B (100154771): ras-related protein Rab-27B [K07886]
RAB8A (100511006): ras-related protein Rab-8A [K07901]
RAB11A (595117): ras-related protein Rab-11A [K07904]
ADCY1 (100624934): adenylate cyclase type 1 [K08041; EC 4.6.1.1]
ADCY2 (100517503): LOW QUALITY PROTEIN: adenylate cyclase type 2 [K08042; EC 4.6.1.1]
ADCY3 (100514402): adenylate cyclase type 3 [K08043; EC 4.6.1.1]
ADCY8 (100622999): adenylate cyclase type 8 isoform X1 [K08043, K08048; EC 4.6.1.1, 4.6.1.1]
ADCY4 (100152067): adenylate cyclase type 4 [K08044; EC 4.6.1.1]
ADCY5 (100155970): adenylate cyclase type 5 isoform X1 [K08045; EC 4.6.1.1]
ADCY6 (100522613): LOW QUALITY PROTEIN: adenylate cyclase type 6 [K08046; EC 4.6.1.1]
ADCY7 (100620994): adenylate cyclase type 7 isoform X1 [K08047; EC 4.6.1.1]
ADCY9 (100625423): adenylate cyclase type 9 isoform X1 [K08049; EC 4.6.1.1]
CPA1 (397476): carboxypeptidase A1 precursor [K08779; EC 3.4.17.1]
CPA3 (100628044): LOW QUALITY PROTEIN: mast cell carboxypeptidase A [K08780; EC 3.4.17.1]
CTRL (100621609): chymotrypsin-like protease CTRL-1 isoform X1 [K09632; EC 3.4.21.-]
SLC12A2 (100516960): solute carrier family 12 member 2 isoform X1 [K10951]
CEL (100625953): LOW QUALITY PROTEIN: bile salt-activated lipase [K12298; EC 3.1.1.3, 3.1.1.13]
SLC4A4 (503546): electrogenic sodium bicarbonate cotransporter 1 [K13575]
SLC4A2 (397203): anion exchange protein 2 isoform X1 [K13855]
PNLIP (100157809): pancreatic triacylglycerol lipase precursor [K14073; EC 3.1.1.3]
PNLIPRP1 (100155399): inactive pancreatic lipase-related protein 1 precursor [K14074; EC 3.1.1.3]
PNLIPRP2 (100462755): pancreatic lipase-related protein 2 precursor [K14075; EC 3.1.1.3]
TPCN2 (100523421): two pore calcium channel protein 2 isoform X1 [K14077]
SLC26A3 (100170644): chloride anion exchanger [K14078]
BST1 (100625942): LOW QUALITY PROTEIN: ADP-ribosyl cyclase/cyclic ADP-ribose hydrolase 2 [K18152; EC 3.2.2.6, 2.4.99.20]
CA2 (100154873): carbonic anhydrase 2 [K18245; EC 4.2.1.1]
PRKCB (100522792): protein kinase C beta type isoform X1 [K19662; EC 2.7.11.13]
PRKCG (100518074): protein kinase C gamma type isoform X3 [K19663; EC 2.7.11.13]

The pathway described above: Pancreatic secretion - Sus scrofa (pig)
KEGG pathway ssc04972
Class: Organismal Systems > Digestive system

The pancreas performs both exocrine and endocrine functions. The exocrine pancreas consists of two parts, the acinar and duct cells. The primary functions of pancreatic acinar cells are to synthesize and secrete digestive enzymes. Stimulation of the cell by secretagogues such as acetylcholine (ACh) and cholecystokinin (CCK) causes the generation of an intracellular Ca2+ signal. This signal, in turn, triggers the fusion of the zymogen granules with the apical plasma membrane, leading to the polarised secretion of the enzymes. The major task of pancreatic duct cells is the secretion of fluid and bicarbonate ions (HCO3-), which neutralize the acidity of gastric contents that enter the duodenum. An increase in intracellular cAMP by secretin is one of the major signals of pancreatic HCO3- secretion. Activation of the CFTR Cl- channel and the CFTR-dependent Cl-/HCO3- exchange activities is responsible for cAMP-induced HCO3- secretion.
